Isopentenyl diphosphate biosynthesis via DXP pathway in Solimonas aquatica

Class: Isoprenoid biosynthesis. Proteins placed by automatic annotation (unreviewed entries).

Sub-pathway: isopentenyl diphosphate from 1-deoxy-D-xylulose 5-phosphate
Step 1 of 6: 1-deoxy-D-xylulose-5-phosphate reductoisomerase (EC 1.1.1.267). Genes: dxr (SAMN04488038_101433, A0A1H9AKH4)
  2-C-methyl-D-erythritol 4-phosphate + NADP(+) = 1-deoxy-D-xylulose 5-phosphate + NADPH + H(+) [RHEA:13717]
Step 2 of 6: 2-C-methyl-D-erythritol 4-phosphate cytidylyltransferase (EC 2.7.7.60). Genes: ispD (SAMN04488038_101415, A0A1H9AIT6)
  2-C-methyl-D-erythritol 4-phosphate + CTP + H(+) = 4-CDP-2-C-methyl-D-erythritol + diphosphate [RHEA:13429]
Step 3 of 6: 4-(cytidine 5'-diphospho)-2-C-methyl-D-erythritol kinase (EC 2.7.1.148). Genes: ispE (SAMN04488038_104132, A0A1H9DSX5)
  4-CDP-2-C-methyl-D-erythritol + ATP = 4-CDP-2-C-methyl-D-erythritol 2-phosphate + ADP + H(+) [RHEA:18437]
Step 4 of 6: 2-C-methyl-D-erythritol 2,4-cyclodiphosphate synthase (EC 4.6.1.12). Genes: ispF (SAMN04488038_101414, A0A1H9AIQ5)
  4-CDP-2-C-methyl-D-erythritol 2-phosphate = 2-C-methyl-D-erythritol 2,4-cyclic diphosphate + CMP [RHEA:23864]
Step 5 of 6: (E)-4-hydroxy-3-methylbut-2-enyl-diphosphate synthase (flavodoxin) (EC 1.17.7.3). Genes: ispG (SAMN04488038_10848, A0A1H9H795)
  (2E)-4-hydroxy-3-methylbut-2-enyl diphosphate + oxidized [flavodoxin] + H2O + 2 H(+) = 2-C-methyl-D-erythritol 2,4-cyclic diphosphate + reduced [flavodoxin] [RHEA:43604]
Step 6 of 6: 4-hydroxy-3-methylbut-2-enyl diphosphate reductase (EC 1.17.7.4). Genes: ispH (SAMN04488038_104109, A0A1H9DNW9)
  isopentenyl diphosphate + 2 oxidized [2Fe-2S]-[ferredoxin] + H2O = (2E)-4-hydroxy-3-methylbut-2-enyl diphosphate + 2 reduced [2Fe-2S]-[ferredoxin] + 2 H(+) [RHEA:24488]
  dimethylallyl diphosphate + 2 oxidized [2Fe-2S]-[ferredoxin] + H2O = (2E)-4-hydroxy-3-methylbut-2-enyl diphosphate + 2 reduced [2Fe-2S]-[ferredoxin] + 2 H(+) [RHEA:24825]
